# Sevir.6G230400 targets

Organism: Setaria viridis
Source: PlantRegMap
Method: promoter scan with the factor's binding motif, no further support

Genes with the motif in their promoter (150):
Sevir.1G021300, Sevir.1G033800, Sevir.1G066100, Sevir.1G081000, Sevir.1G083200, Sevir.1G154100, Sevir.1G172600, Sevir.1G212800, Sevir.1G265900, Sevir.1G333400, Sevir.1G336600, Sevir.1G357900, Sevir.2G003200, Sevir.2G013500, Sevir.2G044800, Sevir.2G065200, Sevir.2G066900, Sevir.2G155600, Sevir.2G166400, Sevir.2G189600, Sevir.2G242400, Sevir.2G303200, Sevir.2G334300, Sevir.2G356900, Sevir.2G357300,
Sevir.2G374700, Sevir.2G389300, Sevir.2G391700, Sevir.2G426600, Sevir.3G027000, Sevir.3G054700, Sevir.3G058400, Sevir.3G058500, Sevir.3G081800, Sevir.3G096200, Sevir.3G096300, Sevir.3G097600, Sevir.3G103700, Sevir.3G124500, Sevir.3G206800, Sevir.3G248400, Sevir.3G272000, Sevir.3G280700, Sevir.3G286500, Sevir.3G298700, Sevir.3G301400, Sevir.3G344200, Sevir.3G350500, Sevir.3G353600, Sevir.3G360900,
Sevir.3G371800, Sevir.3G379000, Sevir.3G400200, Sevir.3G400500, Sevir.4G048300, Sevir.4G058600, Sevir.4G087400, Sevir.4G105400, Sevir.4G107500, Sevir.4G112800, Sevir.4G125700, Sevir.4G131500, Sevir.4G144800, Sevir.4G167100, Sevir.4G199500, Sevir.4G289900, Sevir.4G292000, Sevir.5G024500, Sevir.5G043800, Sevir.5G075500, Sevir.5G083200, Sevir.5G129900, Sevir.5G140500, Sevir.5G169500, Sevir.5G201000,
Sevir.5G258100, Sevir.5G296400, Sevir.5G316600, Sevir.5G374600, Sevir.5G379500, Sevir.5G384700, Sevir.5G390600, Sevir.5G405900, Sevir.5G437200, Sevir.5G438900, Sevir.5G473400, Sevir.6G020700, Sevir.6G068500, Sevir.6G078200, Sevir.6G117400, Sevir.6G127100, Sevir.6G129900, Sevir.6G138700, Sevir.6G140600, Sevir.6G185500, Sevir.6G198900, Sevir.6G209000, Sevir.6G231800, Sevir.6G254000, Sevir.6G254100,
Sevir.6G257400, Sevir.7G066200, Sevir.7G078000, Sevir.7G092400, Sevir.7G095000, Sevir.7G130200, Sevir.7G143400, Sevir.7G180900, Sevir.7G188500, Sevir.7G231500, Sevir.7G245400, Sevir.7G253500, Sevir.7G260700, Sevir.7G277200, Sevir.8G082500, Sevir.8G115700, Sevir.8G145200, Sevir.8G149200, Sevir.8G181500, Sevir.8G219600, Sevir.9G013500, Sevir.9G025100, Sevir.9G025200, Sevir.9G035500, Sevir.9G049300,
Sevir.9G070700, Sevir.9G102600, Sevir.9G124100, Sevir.9G154000, Sevir.9G182600, Sevir.9G188600, Sevir.9G205400, Sevir.9G230700, Sevir.9G267000, Sevir.9G280200, Sevir.9G344100, Sevir.9G348900, Sevir.9G365400, Sevir.9G365500, Sevir.9G375300, Sevir.9G396400, Sevir.9G445800, Sevir.9G468900, Sevir.9G473300, Sevir.9G512400, Sevir.9G514700, Sevir.9G523100, Sevir.9G554400, Sevir.9G568700, Sevir.J000400
